Hydrogen sulfide biosynthesis in Mucilaginibacter gotjawali

Class: Sulfur metabolism. Proteins placed by automatic annotation (unreviewed entries).

Sub-pathway: sulfite from sulfate
Step 2 of 3: adenylyl-sulfate kinase (EC 2.7.1.25). Genes: cysC (MgSA37_03589, A0A110B0A7)
  adenosine 5'-phosphosulfate + ATP = 3'-phosphoadenylyl sulfate + ADP + H(+) [RHEA:24152]

Not placed at a step:
Other members. Genes: cysC (FHS11_003910, A0A839SI01)
